Arginine biosynthesis - Nocardia seriolae
KEGG pathway nsr00220
Organism: Nocardia seriolae (Prokaryotes > Bacteria > Actinomycetota > Nocardia)
The steps and any description are KEGG's general ones. This genome's genes are matched to them by orthology.
Class: Metabolism > Amino acid metabolism

## Ornithine biosynthesis, glutamate => ornithine (module M00028, complete in this genome)
Step 1: L-Glutamate => N-Acetyl-L-glutamate. Acetyl-CoA + L-Glutamate <=> CoA + N-Acetyl-L-glutamate (R00259, EC 2.3.1.1). Catalysed by amino-acid N-acetyltransferase: NS506_06127; glutamate N-acetyltransferase / amino-acid N-acetyltransferase: argJ (NS506_03651); N-acetylglutamate synthase: NS506_00302.
Step 2: N-Acetyl-L-glutamate => N-Acetyl-L-glutamate 5-phosphate. ATP + N-Acetyl-L-glutamate <=> ADP + N-Acetyl-L-glutamate 5-phosphate (R02649, EC 2.7.2.8). Catalysed by acetylglutamate kinase: NS506_03652.
Step 3: N-Acetyl-L-glutamate 5-phosphate => N-Acetyl-L-glutamate 5-semialdehyde. N-Acetyl-L-glutamate 5-semialdehyde + Orthophosphate + NADP+ <=> N-Acetyl-L-glutamate 5-phosphate + NADPH + H+ (R03443, EC 1.2.1.38). Catalysed by N-acetyl-gamma-glutamyl-phosphate reductase: argC (NS506_03650).
Step 4: N-Acetyl-L-glutamate 5-semialdehyde => N-Acetylornithine. N-Acetylornithine + 2-Oxoglutarate <=> N-Acetyl-L-glutamate 5-semialdehyde + L-Glutamate (R02283, EC 2.6.1.11). Catalysed by acetylornithine/N-succinyldiaminopimelate aminotransferase: argD (NS506_03653).
Step 5: N-Acetylornithine => L-Ornithine. N-Acetylornithine + H2O <=> Acetate + L-Ornithine (R00669, EC 3.5.1.16). Catalysed by acetylornithine deacetylase: argE (NS506_00189). Alternatively: N-Acetylornithine + L-Glutamate <=> L-Ornithine + N-Acetyl-L-glutamate (R02282, EC 2.3.1.35). Catalysed by glutamate N-acetyltransferase / amino-acid N-acetyltransferase: argJ.

## Ornithine-ammonia cycle (module M00978, complete in this genome)
Step 1: Ammonia => L-Glutamine. ATP + L-Glutamate + Ammonia <=> ADP + Orthophosphate + L-Glutamine (R00253, EC 6.3.1.2). Catalysed by glutamine synthetase: glnA (NS506_03127), NS506_03151, NS506_03831, NS506_05106.
Step 2: L-Glutamine => Carbamoyl phosphate. 2 ATP + L-Glutamine + HCO3- + H2O <=> 2 ADP + Orthophosphate + L-Glutamate + Carbamoyl phosphate (R00575, EC 6.3.5.5). Catalysed by carbamoyl-phosphate synthase large subunit: carB (NS506_04110); carbamoyl-phosphate synthase small subunit: NS506_04109.
Step 3: Carbamoyl phosphate => L-Citrulline. Carbamoyl phosphate + L-Ornithine <=> Orthophosphate + L-Citrulline (R01398, EC 2.1.3.3). Catalysed by ornithine carbamoyltransferase: argF (NS506_03654).
Step 4: L-Citrulline => N-(L-Arginino)succinate. ATP + L-Citrulline + L-Aspartate <=> AMP + Diphosphate + N-(L-Arginino)succinate (R01954, EC 6.3.4.5). Catalysed by argininosuccinate synthase: argG (NS506_05746).
Step 5: N-(L-Arginino)succinate => L-Arginine. N-(L-Arginino)succinate <=> Fumarate + L-Arginine (R01086, EC 4.3.2.1). Catalysed by argininosuccinate lyase: argH (NS506_05744).
Step 6: L-Arginine => CO2 + Ammonia. L-Arginine + 2 H2O <=> L-Ornithine + CO2 + 2 Ammonia (R13308, EC 3.5.3.27). Catalysed by arginine dihydrolase: rocD (NS506_05035).

## Further reactions
- N-Acetyl-L-citrulline => L-Citrulline. N-Acetyl-L-citrulline + H2O <=> Acetate + L-Citrulline (R09107, EC 3.5.1.16). Catalysed by acetylornithine deacetylase: argE.
- L-Glutamate <=> Ammonia. L-Glutamate + NAD+ + H2O <=> 2-Oxoglutarate + Ammonia + NADH + H+ (R00243, EC 1.4.1.2). Catalysed by glutamate dehydrogenase: gdh2 (NS506_06953).
- L-Arginine <=> L-Citrulline. L-Arginine + H2O <=> L-Citrulline + Ammonia (R00552, EC 3.5.3.6). Catalysed by arginine deiminase: arcA (NS506_01600).
- L-Glutamine => Ammonia. L-Glutamine + H2O <=> L-Glutamate + Ammonia (R00256, EC 3.5.1.2, 6.3.5.5). Catalysed by glutaminase: glsA (NS506_05846); carbamoyl-phosphate synthase large subunit: carB; carbamoyl-phosphate synthase small subunit: NS506_04109; phosphoribosylformylglycinamidine synthase subunit PurQ / glutaminase: NS506_01362.
- Urea <=> Urea-1-carboxylate. ATP + Urea + HCO3- <=> ADP + Orthophosphate + Urea-1-carboxylate (R00774, EC 6.3.4.6). Catalysed by urea/guanidine carboxylase: NS506_03809, NS506_01456.
- Urea-1-carboxylate => CO2. Urea-1-carboxylate + H2O <=> 2 CO2 + 2 Ammonia (R00005, EC 3.5.1.54). Catalysed by allophanate hydrolase: NS506_01455, NS506_03810.
- Urea => Ammonia + HCO3-. Urea + 2 H2O <=> HCO3- + 2 Ammonia (R13420, EC 3.5.1.5). Catalysed by urease subunit alpha: NS506_05234; urease subunit beta: ureB (NS506_05235); urease subunit gamma: NS506_05236.
- 2-Oxoglutarate => L-Glutamate. L-Alanine + 2-Oxoglutarate <=> Pyruvate + L-Glutamate (R00258, EC 2.6.1.2). Catalysed by alanine-synthesizing transaminase: NS506_05857, alaA (NS506_01080).

## Modules complete in this genome
- Ornithine biosynthesis, glutamate => ornithine (M00028)
- Arginine biosynthesis, ornithine => arginine (M00844)
- Ornithine-ammonia cycle (M00978)
